Heme O biosynthesis in Ferrimonas marina

Class: Porphyrin-containing compound metabolism. Proteins placed by automatic annotation (unreviewed entries).

Sub-pathway: heme O from protoheme
Step 1 of 1: heme o synthase (EC 2.5.1.141). Genes: cyoE (SAMN02745129_3675, A0A1M5XSZ2)
  heme b + (2E,6E)-farnesyl diphosphate + H2O = Fe(II)-heme o + diphosphate [RHEA:28070]
